Organism: Zea mays
Source: MapMan bin assignment (MapMan store resource 537)

Fatty CoA reductase (4):
LOC100285021, LOC100501369, LOC103643196, LOC100272790

Wax ester synthase diacylglycerol acyltransferase (2):
- LOC100273076 (uncharacterized LOC100273076)
- LOC103651350 (O-acyltransferase WSD1)

MapMan bin: Cell wall organisation > cutin and suberin > cuticular lipid formation > acyl-reduction pathway
Identifier: 21.9.1.6
Parent bin: Cell wall organisation > cutin and suberin > cuticular lipid formation
Child terms with annotated genes: Cell wall organisation > cutin and suberin > cuticular lipid formation > acyl-reduction pathway > fatty acyl CoA reductase (4); Cell wall organisation > cutin and suberin > cuticular lipid formation > acyl-reduction pathway > wax ester synthase and diacylglycerol acyltransferase (WSD) (2)
